Pyridoxine 5'-phosphate biosynthesis in Rudanella paleaurantiibacter

Class: Cofactor biosynthesis. Proteins placed by automatic annotation (unreviewed entries).

Sub-pathway: pyridoxine 5'-phosphate from D-erythrose 4-phosphate
Step 5 of 5: pyridoxine 5'-phosphate synthase (EC 2.6.99.2). Genes: pdxJ (F5984_16215, A0A7J5TXN2)
  3-amino-2-oxopropyl phosphate + 1-deoxy-D-xylulose 5-phosphate = pyridoxine 5'-phosphate + phosphate + 2 H2O + H(+) [RHEA:15265]
